AGORA2 Streptomyces massiliensis AP10: Glycerophospholipid metabolism (part 3 of 3)
Organism: Streptomyces massiliensis AP10
146 reactions and 84 genes.

59. isopentadecanoyl-CDPdiacylglycerolsn-glycerol-3-phosphate 3-phosphatidyltransferase, EC 2.7.8.5
   CDP-1,2-diisopentadecanoylglycerol (13-methyl-tetradecanoyl, iso-C15) + Glycerol 3-phosphate → CMP + H+ + Phosphatidylglycerophosphate (13-methyltetradecanoyl, iso-C15)  (cytosol)
   Genes: Streptomyces_massiliensis_AP10.RAST.CDS.4962 or Streptomyces_massiliensis_AP10.RAST.CDS.1923 or Streptomyces_massiliensis_AP10.RAST.CDS.6780 or Streptomyces_massiliensis_AP10.RAST.CDS.4439

60. isohexadecanoyl-CDPdiacylglycerolsn-glycerol-3-phosphate 3-phosphatidyltransferase, EC 2.7.8.5
   CDP-1,2-diisohexadecanoylglycerol (14-methyl-pentadecanoyl, iso-C16) + Glycerol 3-phosphate → CMP + H+ + Phosphatidylglycerophosphate (14-methylpentadecanoyl, iso-C16)  (cytosol)
   Genes: Streptomyces_massiliensis_AP10.RAST.CDS.6780 or Streptomyces_massiliensis_AP10.RAST.CDS.4439 or Streptomyces_massiliensis_AP10.RAST.CDS.1923 or Streptomyces_massiliensis_AP10.RAST.CDS.4962

61. Phosphatidylserine syntase (n-C18:0), EC 2.7.8.8
   CDP-1,2-dioctadecanoylglycerol + L-serine → CMP + H+ + phosphatidylserine (dioctadecanoyl, n-C18:0)  (cytosol)
   Genes: Streptomyces_massiliensis_AP10.RAST.CDS.5524

62. Phosphatidylserine decarboxylase (n-C18:0), EC 4.1.1.65
   H+ + phosphatidylserine (dioctadecanoyl, n-C18:0) → CO2 + phosphatidylethanolamine (dioctadecanoyl, n-C18:0)  (cytosol)
   Genes: Streptomyces_massiliensis_AP10.RAST.CDS.5523

63. palmitoyl-1-acylglycerol-3-phosphate O-acyltransferase, EC 2.3.1.51
   1-hexadecanoyl-sn-glycerol 3-phosphate + Palmitoyl-CoA (n-C16:0CoA) → CoA + 1,2-dihexadecanoyl-sn-glycerol 3-phosphate  (cytosol)
   Genes: Streptomyces_massiliensis_AP10.RAST.CDS.494 or Streptomyces_massiliensis_AP10.RAST.CDS.5079 or Streptomyces_massiliensis_AP10.RAST.CDS.4035 or Streptomyces_massiliensis_AP10.RAST.CDS.1739

64. CDP-diacylglycerol synthetase (n-C16:0), EC 2.7.7.41
   CTP + H+ + 1,2-dihexadecanoyl-sn-glycerol 3-phosphate → CDP-1,2-dihexadecanoylglycerol + Diphosphate  (cytosol)
   Genes: Streptomyces_massiliensis_AP10.RAST.CDS.548

65. Phosphatidylserine syntase (n-C16:0), EC 2.7.8.8
   CDP-1,2-dihexadecanoylglycerol + L-serine → CMP + H+ + phosphatidylserine (dihexadecanoyl, n-C16:0)  (cytosol)
   Genes: Streptomyces_massiliensis_AP10.RAST.CDS.5524

66. Phosphatidylserine decarboxylase (n-C16:0), EC 4.1.1.65
   H+ + phosphatidylserine (dihexadecanoyl, n-C16:0) → CO2 + phosphatidylethanolamine (dihexadecanoyl, n-C16:0)  (cytosol)
   Genes: Streptomyces_massiliensis_AP10.RAST.CDS.5523

67. isotetradecanoyl-1-acylglycerol-3-phosphate O-acyltransferase, EC 2.3.1.51
   1-isotetradecanoyl-sn-glycerol 3-phosphate (12-methyl-tridecanoyl, iso-C14) + fa1coa,Iso-C14:0 CoA Isotetradecanoyl-CoA → CoA + H+ + 1,2-diisotetradecanoyl-sn-glycerol 3-phosphate (12-methyl-tridecanoyl, iso-C14)  (cytosol)
   Genes: Streptomyces_massiliensis_AP10.RAST.CDS.1739 or Streptomyces_massiliensis_AP10.RAST.CDS.4035 or Streptomyces_massiliensis_AP10.RAST.CDS.5079 or Streptomyces_massiliensis_AP10.RAST.CDS.494

68. isotetradecanoyl-phosphatidate cytidylyltransferase, EC 2.7.7.41
   CTP + H+ + 1,2-diisotetradecanoyl-sn-glycerol 3-phosphate (12-methyl-tridecanoyl, iso-C14) → CDP-1,2-diisotetradecanoylglycerol (12-methyl-tridecanoyl, iso-C14) + Diphosphate  (cytosol)
   Genes: Streptomyces_massiliensis_AP10.RAST.CDS.548

69. isotetradecanoyl-CDPdiacylglycerol-serine O-phosphatidyltransferase, EC 2.7.8.8
   CDP-1,2-diisotetradecanoylglycerol (12-methyl-tridecanoyl, iso-C14) + L-serine → CMP + H+ + Phosphatidylserine (12-methyl-tridecanoyl, iso-C14)  (cytosol)
   Genes: Streptomyces_massiliensis_AP10.RAST.CDS.5524

70. isotetradecanoyl-phosphatidylserine decarboxylase, EC 4.1.1.65
   H+ + Phosphatidylserine (12-methyl-tridecanoyl, iso-C14) → CO2 + Phosphatidylethanolamine (12-methyl-tridecanoyl, iso-C14)  (cytosol)
   Genes: Streptomyces_massiliensis_AP10.RAST.CDS.5523

71. isopentadecanoyl-1-acylglycerol-3-phosphate O-acyltransferase, EC 2.3.1.51
   1-isopentadecanoyl-sn-glycerol 3-phosphate (13-methyl-tetradecanoyl, iso-C15) + fa3coa,Iso-C15:0 CoA Isopentadecanoyl-CoA → CoA + H+ + 1,2-diisopentadecanoyl-sn-glycerol 3-phosphate (13-methyl-tetradecanoyl, iso-C15)  (cytosol)
   Genes: Streptomyces_massiliensis_AP10.RAST.CDS.494 or Streptomyces_massiliensis_AP10.RAST.CDS.4035 or Streptomyces_massiliensis_AP10.RAST.CDS.5079 or Streptomyces_massiliensis_AP10.RAST.CDS.1739

72. isopentadecanoyl-phosphatidate cytidylyltransferase, EC 2.7.7.41
   CTP + H+ + 1,2-diisopentadecanoyl-sn-glycerol 3-phosphate (13-methyl-tetradecanoyl, iso-C15) → CDP-1,2-diisopentadecanoylglycerol (13-methyl-tetradecanoyl, iso-C15) + Diphosphate  (cytosol)
   Genes: Streptomyces_massiliensis_AP10.RAST.CDS.548

73. isopentadecanoyl-CDPdiacylglycerol-serine O-phosphatidyltransferase, EC 2.7.8.8
   CDP-1,2-diisopentadecanoylglycerol (13-methyl-tetradecanoyl, iso-C15) + L-serine → CMP + H+ + Phosphatidylserine (13-methyl-tetradecanoyl, iso-C15)  (cytosol)
   Genes: Streptomyces_massiliensis_AP10.RAST.CDS.5524

74. isopentadecanoyl-phosphatidylserine decarboxylase, EC 4.1.1.65
   H+ + Phosphatidylserine (13-methyl-tetradecanoyl, iso-C15) → CO2 + Phosphatidylethanolamine (13-methyl-tetradecanoyl, iso-C15)  (cytosol)
   Genes: Streptomyces_massiliensis_AP10.RAST.CDS.5523

75. isohexadecanoyl-1-acylglycerol-3-phosphate O-acyltransferase, EC 2.3.1.51
   1-isohexadecanoyl-sn-glycerol 3-phosphate (14-methyl-pentadecanoyl, iso-C16) + fa6coa,Iso-C16:0 CoA Isohexadecanoyl-CoA → CoA + H+ + 1,2-diisohexadecanoyl-sn-glycerol 3-phosphate (14-methyl-pentadecanoyl, iso-C16)  (cytosol)
   Genes: Streptomyces_massiliensis_AP10.RAST.CDS.4035 or Streptomyces_massiliensis_AP10.RAST.CDS.5079 or Streptomyces_massiliensis_AP10.RAST.CDS.1739 or Streptomyces_massiliensis_AP10.RAST.CDS.494

76. isohexadecanoyl-phosphatidate cytidylyltransferase, EC 2.7.7.41
   CTP + H+ + 1,2-diisohexadecanoyl-sn-glycerol 3-phosphate (14-methyl-pentadecanoyl, iso-C16) → CDP-1,2-diisohexadecanoylglycerol (14-methyl-pentadecanoyl, iso-C16) + Diphosphate  (cytosol)
   Genes: Streptomyces_massiliensis_AP10.RAST.CDS.548

77. isohexadecanoyl-CDPdiacylglycerol-serine O-phosphatidyltransferase, EC 2.7.8.8
   CDP-1,2-diisohexadecanoylglycerol (14-methyl-pentadecanoyl, iso-C16) + L-serine → CMP + H+ + Phosphatidylserine (14-methyl-pentadecanoyl, iso-C16)  (cytosol)
   Genes: Streptomyces_massiliensis_AP10.RAST.CDS.5524

78. isohexadecanoyl-phosphatidylserine decarboxylase, EC 4.1.1.65
   H+ + Phosphatidylserine (14-methyl-pentadecanoyl, iso-C16) → CO2 + Phosphatidylethanolamine (14-methyl-pentadecanoyl, iso-C16)  (cytosol)
   Genes: Streptomyces_massiliensis_AP10.RAST.CDS.5523

79. anteisopentadecanoyl-1-acylglycerol-3-phosphate O-acyltransferase, EC 2.3.1.51
   1-anteisopentadecanoyl-sn-glycerol 3-phosphate (12-methyl-tetradecanoyl, anteiso-C15) + fa4coa,Anteiso-C15:0 CoA Anteisopentadecanoyl-CoA → CoA + H+ + 1,2-dianteisopentadecanoyl-sn-glycerol 3-phosphate (12-methyl-tetradecanoyl, anteiso-C15)  (cytosol)
   Genes: Streptomyces_massiliensis_AP10.RAST.CDS.494 or Streptomyces_massiliensis_AP10.RAST.CDS.5079 or Streptomyces_massiliensis_AP10.RAST.CDS.4035 or Streptomyces_massiliensis_AP10.RAST.CDS.1739

80. anteisopentadecanoyl-phosphatidate cytidylyltransferase, EC 2.7.7.41
   CTP + H+ + 1,2-dianteisopentadecanoyl-sn-glycerol 3-phosphate (12-methyl-tetradecanoyl, anteiso-C15) → CDP-1,2-dianteisopentadecanoylglycerol (12-methyl-tetradecanoyl, anteiso-C15) + Diphosphate  (cytosol)
   Genes: Streptomyces_massiliensis_AP10.RAST.CDS.548

81. anteisopentadecanoyl-CDPdiacylglycerol-serine O-phosphatidyltransferase, EC 2.7.8.8
   CDP-1,2-dianteisopentadecanoylglycerol (12-methyl-tetradecanoyl, anteiso-C15) + L-serine → CMP + H+ + Phosphatidylserine (12-methyl-tetradecanoyl, anteiso-C15)  (cytosol)
   Genes: Streptomyces_massiliensis_AP10.RAST.CDS.5524

82. anteisopentadecanoyl-phosphatidylserine decarboxylase, EC 4.1.1.65
   H+ + Phosphatidylserine (12-methyl-tetradecanoyl, anteiso-C15) → CO2 + Phosphatidylethanolamine (12-methyl-tetradecanoyl, anteiso-C15)  (cytosol)
   Genes: Streptomyces_massiliensis_AP10.RAST.CDS.5523

83. CDP-diacylglycerol synthetase (n-C12:0), EC 2.7.7.41
   CTP + H+ + 1,2-didodecanoyl-sn-glycerol 3-phosphate → CDP-1,2-didodecanoylglycerol + Diphosphate  (cytosol)
   Genes: Streptomyces_massiliensis_AP10.RAST.CDS.548

84. Phosphatidylserine syntase (n-C12:0), EC 2.7.8.8
   CDP-1,2-didodecanoylglycerol + L-serine → CMP + H+ + phosphatidylserine (didodecanoyl, n-C12:0)  (cytosol)
   Genes: Streptomyces_massiliensis_AP10.RAST.CDS.5524

85. Phosphatidylserine decarboxylase (n-C12:0), EC 4.1.1.65
   H+ + phosphatidylserine (didodecanoyl, n-C12:0) → CO2 + phosphatidylethanolamine (didodecanoyl, n-C12:0)  (cytosol)
   Genes: Streptomyces_massiliensis_AP10.RAST.CDS.5523

86. 1-tetradecanoyl-sn-glycerol 3-phosphate O-acyltransferase (n-C14:0), EC 2.3.1.51
   1-tetradecanoyl-sn-glycerol 3-phosphate + Myristoyl-ACP (n-C14:0ACP) → acyl carrier protein + 1,2-ditetradecanoyl-sn-glycerol 3-phosphate  (cytosol)
   Genes: Streptomyces_massiliensis_AP10.RAST.CDS.1739 or Streptomyces_massiliensis_AP10.RAST.CDS.5079 or Streptomyces_massiliensis_AP10.RAST.CDS.4035 or Streptomyces_massiliensis_AP10.RAST.CDS.494

87. 1-tetradec-7-enoyl-sn-glycerol 3-phosphate O-acyltransferase (n-C14:1), EC 2.3.1.51
   1-tetradec-7-enoyl-sn-glycerol 3-phosphate + cis-tetradec-7-enoyl-[acyl-carrier protein] (n-C14:1) → acyl carrier protein + 1,2-ditetradec-7-enoyl-sn-glycerol 3-phosphate  (cytosol)
   Genes: Streptomyces_massiliensis_AP10.RAST.CDS.494 or Streptomyces_massiliensis_AP10.RAST.CDS.1739 or Streptomyces_massiliensis_AP10.RAST.CDS.5079 or Streptomyces_massiliensis_AP10.RAST.CDS.4035

88. CDP-diacylglycerol synthetase (n-C14:1), EC 2.7.7.41
   CTP + H+ + 1,2-ditetradec-7-enoyl-sn-glycerol 3-phosphate → CDP-1,2-ditetradec-7-enoylglycerol + Diphosphate  (cytosol)
   Genes: Streptomyces_massiliensis_AP10.RAST.CDS.548

89. Phosphatidylserine syntase (n-C14:1), EC 2.7.8.8
   CDP-1,2-ditetradec-7-enoylglycerol + L-serine → CMP + H+ + phosphatidylserine (ditetradec-7-enoyl, n-C14:1)  (cytosol)
   Genes: Streptomyces_massiliensis_AP10.RAST.CDS.5524

90. Phosphatidylserine decarboxylase (n-C14:1), EC 4.1.1.65
   H+ + phosphatidylserine (ditetradec-7-enoyl, n-C14:1) → CO2 + phosphatidylethanolamine (ditetradec-7-enoyl, n-C14:1)  (cytosol)
   Genes: Streptomyces_massiliensis_AP10.RAST.CDS.5523

91. 1-hexadecanoyl-sn-glycerol 3-phosphate O-acyltransferase (n-C16:0), EC 2.3.1.51
   1-hexadecanoyl-sn-glycerol 3-phosphate + Palmitoyl-ACP (n-C16:0ACP) → acyl carrier protein + 1,2-dihexadecanoyl-sn-glycerol 3-phosphate  (cytosol)
   Genes: Streptomyces_massiliensis_AP10.RAST.CDS.4035 or Streptomyces_massiliensis_AP10.RAST.CDS.5079 or Streptomyces_massiliensis_AP10.RAST.CDS.1739 or Streptomyces_massiliensis_AP10.RAST.CDS.494

92. 1-hexadec-7-enoyl-sn-glycerol 3-phosphate O-acyltransferase (n-C16:1), EC 2.3.1.51
   1-hexadec-9-enoyl-sn-glycerol 3-phosphate + cis-hexadec-9-enoyl-[acyl-carrier protein] (n-C16:1) → acyl carrier protein + 1,2-dihexadec-9-enoyl-sn-glycerol 3-phosphate  (cytosol)
   Genes: Streptomyces_massiliensis_AP10.RAST.CDS.1739 or Streptomyces_massiliensis_AP10.RAST.CDS.5079 or Streptomyces_massiliensis_AP10.RAST.CDS.4035 or Streptomyces_massiliensis_AP10.RAST.CDS.494

93. CDP-diacylglycerol synthetase (n-C16:1), EC 2.7.7.41
   CTP + H+ + 1,2-dihexadec-9-enoyl-sn-glycerol 3-phosphate → CDP-1,2-dihexadec-9-enoylglycerol + Diphosphate  (cytosol)
   Genes: Streptomyces_massiliensis_AP10.RAST.CDS.548

94. Phosphatidylserine syntase (n-C16:1), EC 2.7.8.8
   CDP-1,2-dihexadec-9-enoylglycerol + L-serine → CMP + H+ + phosphatidylserine (dihexadec-9-enoyl, n-C16:1)  (cytosol)
   Genes: Streptomyces_massiliensis_AP10.RAST.CDS.5524

95. Phosphatidylserine decarboxylase (n-C16:1), EC 4.1.1.65
   H+ + phosphatidylserine (dihexadec-9-enoyl, n-C16:1) → CO2 + phosphatidylethanolamine (dihexadec-9enoyl, n-C16:1)  (cytosol)
   Genes: Streptomyces_massiliensis_AP10.RAST.CDS.5523

96. 1-octadecanoyl-sn-glycerol 3-phosphate O-acyltransferase (n-C18:0), EC 2.3.1.51
   1-octadecanoyl-sn-glycerol 3-phosphate + Octadecanoyl-ACP (n-C18:0ACP) → acyl carrier protein + 1,2-dioctadecanoyl-sn-glycerol 3-phosphate  (cytosol)
   Genes: Streptomyces_massiliensis_AP10.RAST.CDS.1739 or Streptomyces_massiliensis_AP10.RAST.CDS.4035 or Streptomyces_massiliensis_AP10.RAST.CDS.5079 or Streptomyces_massiliensis_AP10.RAST.CDS.494

97. 1-octadec-7-enoyl-sn-glycerol 3-phosphate O-acyltransferase (n-C18:1), EC 2.3.1.51
   1-octadec-11-enoyl-sn-glycerol 3-phosphate + cis-octadec-11-enoyl-[acyl-carrier protein] (n-C18:1) → acyl carrier protein + 1,2-dioctadec-11-enoyl-sn-glycerol 3-phosphate  (cytosol)
   Genes: Streptomyces_massiliensis_AP10.RAST.CDS.1739 or Streptomyces_massiliensis_AP10.RAST.CDS.5079 or Streptomyces_massiliensis_AP10.RAST.CDS.4035 or Streptomyces_massiliensis_AP10.RAST.CDS.494

98. CDP-diacylglycerol synthetase (n-C18:1), EC 2.7.7.41
   CTP + H+ + 1,2-dioctadec-11-enoyl-sn-glycerol 3-phosphate → CDP-1,2-dioctadec-11-enoylglycerol + Diphosphate  (cytosol)
   Genes: Streptomyces_massiliensis_AP10.RAST.CDS.548

99. Phosphatidylserine syntase (n-C18:1), EC 2.7.8.8
   CDP-1,2-dioctadec-11-enoylglycerol + L-serine → CMP + H+ + phosphatidylserine (dioctadec-11-enoyl, n-C18:1)  (cytosol)
   Genes: Streptomyces_massiliensis_AP10.RAST.CDS.5524

100. Phosphatidylserine decarboxylase (n-C18:1), EC 4.1.1.65
   H+ + phosphatidylserine (dioctadec-11-enoyl, n-C18:1) → CO2 + phosphatidylethanolamine (dioctadec-11-enoyl, n-C18:1)  (cytosol)
   Genes: Streptomyces_massiliensis_AP10.RAST.CDS.5523

101. diacylglycerol kinase (n-C18:0), EC 2.7.1.107
   1,2-Diacyl-sn-glycerol (dioctadecanoyl, n-C18:0) + ATP → ADP + H+ + 1,2-dioctadecanoyl-sn-glycerol 3-phosphate  (cytosol)

102. Glycerophosphodiester Phosphodiesterase (Glycerophosphocholine), EC 3.1.4.2, 3.1.4.46
   sn-Glycero-3-phosphocholine + H2O → Choline + Glycerol 3-phosphate + H+  (cytosol)
   Genes: Streptomyces_massiliensis_AP10.RAST.CDS.335 or Streptomyces_massiliensis_AP10.RAST.CDS.3182 or Streptomyces_massiliensis_AP10.RAST.CDS.1737 or Streptomyces_massiliensis_AP10.RAST.CDS.4032

103. Lysophospholipase L1 (2-acylglycerophosphotidate, n-C12:0), EC 3.1.1.5
   1-acyl-sn-glycerol 3-phosphate(2-) + H2O → laurate + Glycerol 3-phosphate + H+  (cytosol)
   Genes: Streptomyces_massiliensis_AP10.RAST.CDS.4127

104. Lysophospholipase L1 (2-acylglycerophosphotidate, n-C14:0), EC 3.1.1.5
   1-tetradecanoyl-sn-glycerol 3-phosphate + H2O → Glycerol 3-phosphate + H+ + tetradecanoate (n-C14:0)  (cytosol)
   Genes: Streptomyces_massiliensis_AP10.RAST.CDS.4127

105. Lysophospholipase L1 (2-acylglycerophosphotidate, n-C14:1), EC 3.1.1.5
   1-tetradec-7-enoyl-sn-glycerol 3-phosphate + H2O → Glycerol 3-phosphate + H+ + tetradecenoate (n-C14:1)  (cytosol)
   Genes: Streptomyces_massiliensis_AP10.RAST.CDS.4127

106. Lysophospholipase L1 (2-acylglycerophosphotidate, n-C16:0), EC 3.1.1.5
   1-hexadecanoyl-sn-glycerol 3-phosphate + H2O → Glycerol 3-phosphate + H+ + Hexadecanoate (n-C16:0)  (cytosol)
   Genes: Streptomyces_massiliensis_AP10.RAST.CDS.4127

107. Lysophospholipase L1 (2-acylglycerophosphotidate, n-C16:1), EC 3.1.1.5
   1-hexadec-9-enoyl-sn-glycerol 3-phosphate + H2O → Glycerol 3-phosphate + H+ + Hexadecenoate (n-C16:1)  (cytosol)
   Genes: Streptomyces_massiliensis_AP10.RAST.CDS.4127

108. Lysophospholipase L1 (2-acylglycerophosphotidate, n-C18:0), EC 3.1.1.5
   1-octadecanoyl-sn-glycerol 3-phosphate + H2O → Glycerol 3-phosphate + H+ + octadecanoate (n-C18:0)  (cytosol)
   Genes: Streptomyces_massiliensis_AP10.RAST.CDS.4127

109. Lysophospholipase L1 (2-acylglycerophosphotidate, n-C18:1), EC 3.1.1.5
   1-octadec-11-enoyl-sn-glycerol 3-phosphate + H2O → Glycerol 3-phosphate + H+ + octadecenoate (n-C18:1)  (cytosol)
   Genes: Streptomyces_massiliensis_AP10.RAST.CDS.4127

110. Lysophospholipase L1 (2-acylglycerophosphoethanolamine, n-C12:0), EC 3.1.1.5
   1-Acyl-sn-glycero-3-phosphoethanolamine (n-C12:0) + H2O → laurate + sn-Glycero-3-phosphoethanolamine + H+  (cytosol)
   Genes: Streptomyces_massiliensis_AP10.RAST.CDS.4127

111. Glycerophosphodiester phosphodiesterase (Glycerophosphoethanolamine), EC 3.1.4.46
   sn-Glycero-3-phosphoethanolamine + H2O → Ethanolamine + Glycerol 3-phosphate + H+  (cytosol)
   Genes: Streptomyces_massiliensis_AP10.RAST.CDS.4032 or Streptomyces_massiliensis_AP10.RAST.CDS.1737 or Streptomyces_massiliensis_AP10.RAST.CDS.3182 or Streptomyces_massiliensis_AP10.RAST.CDS.335

112. Lysophospholipase L1 (2-acylglycerophosphoethanolamine, n-C14:0), EC 3.1.1.5
   1-Acyl-sn-glycero-3-phosphoethanolamine (n-C14:0) + H2O → sn-Glycero-3-phosphoethanolamine + H+ + tetradecanoate (n-C14:0)  (cytosol)
   Genes: Streptomyces_massiliensis_AP10.RAST.CDS.4127

113. Lysophospholipase L1 (2-acylglycerophosphoethanolamine, n-C14:1), EC 3.1.1.5
   1-Acyl-sn-glycero-3-phosphoethanolamine (n-C14:1) + H2O → sn-Glycero-3-phosphoethanolamine + H+ + tetradecenoate (n-C14:1)  (cytosol)
   Genes: Streptomyces_massiliensis_AP10.RAST.CDS.4127

114. Lysophospholipase L1 (2-acylglycerophosphoethanolamine, n-C16:0), EC 3.1.1.5
   1-Acyl-sn-glycero-3-phosphoethanolamine (n-C16:0) + H2O → sn-Glycero-3-phosphoethanolamine + H+ + Hexadecanoate (n-C16:0)  (cytosol)
   Genes: Streptomyces_massiliensis_AP10.RAST.CDS.4127

115. Lysophospholipase L1 (2-acylglycerophosphoethanolamine, n-C16:1), EC 3.1.1.5
   1-Acyl-sn-glycero-3-phosphoethanolamine (n-C16:1) + H2O → sn-Glycero-3-phosphoethanolamine + H+ + Hexadecenoate (n-C16:1)  (cytosol)
   Genes: Streptomyces_massiliensis_AP10.RAST.CDS.4127

116. Lysophospholipase L1 (2-acylglycerophosphoethanolamine, n-C18:0), EC 3.1.1.5
   1-Acyl-sn-glycero-3-phosphoethanolamine (n-C18:0) + H2O → sn-Glycero-3-phosphoethanolamine + H+ + octadecanoate (n-C18:0)  (cytosol)
   Genes: Streptomyces_massiliensis_AP10.RAST.CDS.4127

117. Lysophospholipase L1 (2-acylglycerophosphoethanolamine, n-C18:1), EC 3.1.1.5
   1-Acyl-sn-glycero-3-phosphoethanolamine (n-C18:1) + H2O → sn-Glycero-3-phosphoethanolamine + H+ + octadecenoate (n-C18:1)  (cytosol)
   Genes: Streptomyces_massiliensis_AP10.RAST.CDS.4127

118. Lysophospholipase L1 (2-acylglycerophosphoglycerol, n-C12:0), EC 3.1.1.5
   1-Acyl-sn-glycero-3-phosphoglycerol (n-C12:0) + H2O → laurate + Glycerophosphoglycerol + H+  (cytosol)
   Genes: Streptomyces_massiliensis_AP10.RAST.CDS.4127

119. Glycerophosphodiester phosphodiesterase (Glycerophosphoglycerol), EC 3.1.4.46
   Glycerophosphoglycerol + H2O → Glycerol 3-phosphate + Glycerol + H+  (cytosol)
   Genes: Streptomyces_massiliensis_AP10.RAST.CDS.4032 or Streptomyces_massiliensis_AP10.RAST.CDS.1737 or Streptomyces_massiliensis_AP10.RAST.CDS.3182 or Streptomyces_massiliensis_AP10.RAST.CDS.335

120. Lysophospholipase L1 (2-acylglycerophosphoglycerol, n-C14:0), EC 3.1.1.5
   1-Acyl-sn-glycero-3-phosphoglycerol (n-C14:0) + H2O → Glycerophosphoglycerol + H+ + tetradecanoate (n-C14:0)  (cytosol)
   Genes: Streptomyces_massiliensis_AP10.RAST.CDS.4127

121. Lysophospholipase L1 (2-acylglycerophosphoglycerol, n-C14:1), EC 3.1.1.5
   1-Acyl-sn-glycero-3-phosphoglycerol (n-C14:1) + H2O → Glycerophosphoglycerol + H+ + tetradecenoate (n-C14:1)  (cytosol)
   Genes: Streptomyces_massiliensis_AP10.RAST.CDS.4127

122. Lysophospholipase L1 (2-acylglycerophosphoglycerol, n-C16:0), EC 3.1.1.5
   1-Acyl-sn-glycero-3-phosphoglycerol (n-C16:0) + H2O → Glycerophosphoglycerol + H+ + Hexadecanoate (n-C16:0)  (cytosol)
   Genes: Streptomyces_massiliensis_AP10.RAST.CDS.4127

123. Lysophospholipase L1 (2-acylglycerophosphoglycerol, n-C16:1), EC 3.1.1.5
   1-Acyl-sn-glycero-3-phosphoglycerol (n-C16:1) + H2O → Glycerophosphoglycerol + H+ + Hexadecenoate (n-C16:1)  (cytosol)
   Genes: Streptomyces_massiliensis_AP10.RAST.CDS.4127

124. Lysophospholipase L1 (2-acylglycerophosphoglycerol, n-C18:0), EC 3.1.1.5
   1-Acyl-sn-glycero-3-phosphoglycerol (n-C18:0) + H2O → Glycerophosphoglycerol + H+ + octadecanoate (n-C18:0)  (cytosol)
   Genes: Streptomyces_massiliensis_AP10.RAST.CDS.4127

125. Lysophospholipase L1 (2-acylglycerophosphoglycerol, n-C18:1), EC 3.1.1.5
   1-Acyl-sn-glycero-3-phosphoglycerol (n-C18:1) + H2O → Glycerophosphoglycerol + H+ + octadecenoate (n-C18:1)  (cytosol)
   Genes: Streptomyces_massiliensis_AP10.RAST.CDS.4127

126. Lysophospholipase L2 (2-acylglycerophosphotidate, n-C12:0), EC 3.1.1.5
   2-dodecanoyl-sn-glycerol 3-phosphate + H2O → laurate + Glycerol 3-phosphate + 2 H+  (cytosol)
   Genes: Streptomyces_massiliensis_AP10.RAST.CDS.4127

127. Lysophospholipase L2 (2-acylglycerophosphotidate, n-C14:0), EC 3.1.1.5
   2-tetradecanoyl-sn-glycerol 3-phosphate + H2O → Glycerol 3-phosphate + 2 H+ + tetradecanoate (n-C14:0)  (cytosol)
   Genes: Streptomyces_massiliensis_AP10.RAST.CDS.4127

128. Lysophospholipase L2 (2-acylglycerophosphotidate, n-C14:1), EC 3.1.1.5
   2-tetradec-7-enoyl-sn-glycerol 3-phosphate + H2O → Glycerol 3-phosphate + 2 H+ + tetradecenoate (n-C14:1)  (cytosol)
   Genes: Streptomyces_massiliensis_AP10.RAST.CDS.4127

129. Lysophospholipase L2 (2-acylglycerophosphotidate, n-C16:0), EC 3.1.1.5
   2-hexadecanoyl-sn-glycerol 3-phosphate + H2O → Glycerol 3-phosphate + 2 H+ + Hexadecanoate (n-C16:0)  (cytosol)
   Genes: Streptomyces_massiliensis_AP10.RAST.CDS.4127

130. Lysophospholipase L2 (2-acylglycerophosphotidate, n-C16:1), EC 3.1.1.5
   2-hexadec-9-enoyl-sn-glycerol 3-phosphate + H2O → Glycerol 3-phosphate + 2 H+ + Hexadecenoate (n-C16:1)  (cytosol)
   Genes: Streptomyces_massiliensis_AP10.RAST.CDS.4127

131. Lysophospholipase L2 (2-acylglycerophosphotidate, n-C18:0), EC 3.1.1.5
   2-octadecanoyl-sn-glycerol 3-phosphate + H2O → Glycerol 3-phosphate + 2 H+ + octadecanoate (n-C18:0)  (cytosol)
   Genes: Streptomyces_massiliensis_AP10.RAST.CDS.4127

132. Lysophospholipase L2 (2-acylglycerophosphotidate, n-C18:1), EC 3.1.1.5
   2-octadec-11-enoyl-sn-glycerol 3-phosphate + H2O → Glycerol 3-phosphate + 2 H+ + octadecenoate (n-C18:1)  (cytosol)
   Genes: Streptomyces_massiliensis_AP10.RAST.CDS.4127

133. Lysophospholipase L2 (2-acylglycerophosphoethanolamine, n-C12:0), EC 3.1.1.5
   2-Acyl-sn-glycero-3-phosphoethanolamine (n-C12:0) + H2O → laurate + sn-Glycero-3-phosphoethanolamine + H+  (cytosol)
   Genes: Streptomyces_massiliensis_AP10.RAST.CDS.4127

134. Lysophospholipase L2 (2-acylglycerophosphoethanolamine, n-C14:0), EC 3.1.1.5
   2-Acyl-sn-glycero-3-phosphoethanolamine (n-C14:0) + H2O → sn-Glycero-3-phosphoethanolamine + H+ + tetradecanoate (n-C14:0)  (cytosol)
   Genes: Streptomyces_massiliensis_AP10.RAST.CDS.4127

135. Lysophospholipase L2 (2-acylglycerophosphoethanolamine, n-C14:1), EC 3.1.1.5
   2-Acyl-sn-glycero-3-phosphoethanolamine (n-C14:1) + H2O → sn-Glycero-3-phosphoethanolamine + H+ + tetradecenoate (n-C14:1)  (cytosol)
   Genes: Streptomyces_massiliensis_AP10.RAST.CDS.4127

136. Lysophospholipase L2 (2-acylglycerophosphoethanolamine, n-C16:0), EC 3.1.1.5
   2-Acyl-sn-glycero-3-phosphoethanolamine (n-C16:0) + H2O → sn-Glycero-3-phosphoethanolamine + H+ + Hexadecanoate (n-C16:0)  (cytosol)
   Genes: Streptomyces_massiliensis_AP10.RAST.CDS.4127

137. Lysophospholipase L2 (2-acylglycerophosphoethanolamine, n-C16:1), EC 3.1.1.5
   2-Acyl-sn-glycero-3-phosphoethanolamine (n-C16:1) + H2O → sn-Glycero-3-phosphoethanolamine + H+ + Hexadecenoate (n-C16:1)  (cytosol)
   Genes: Streptomyces_massiliensis_AP10.RAST.CDS.4127

138. Lysophospholipase L2 (2-acylglycerophosphoethanolamine, n-C18:0), EC 3.1.1.5
   2-Acyl-sn-glycero-3-phosphoethanolamine (n-C18:0) + H2O → sn-Glycero-3-phosphoethanolamine + H+ + octadecanoate (n-C18:0)  (cytosol)
   Genes: Streptomyces_massiliensis_AP10.RAST.CDS.4127

139. Lysophospholipase L2 (2-acylglycerophosphoethanolamine, n-C18:1), EC 3.1.1.5
   2-Acyl-sn-glycero-3-phosphoethanolamine (n-C18:1) + H2O → sn-Glycero-3-phosphoethanolamine + H+ + octadecenoate (n-C18:1)  (cytosol)
   Genes: Streptomyces_massiliensis_AP10.RAST.CDS.4127

140. Lysophospholipase L2 (2-acylglycerophosphoglycerol, n-C12:0), EC 3.1.1.5
   2-Acyl-sn-glycero-3-phosphoglycerol (n-C12:0) + H2O → laurate + Glycerophosphoglycerol + H+  (cytosol)
   Genes: Streptomyces_massiliensis_AP10.RAST.CDS.4127

141. Lysophospholipase L2 (2-acylglycerophosphoglycerol, n-C14:0), EC 3.1.1.5
   2-Acyl-sn-glycero-3-phosphoglycerol (n-C14:0) + H2O → Glycerophosphoglycerol + H+ + tetradecanoate (n-C14:0)  (cytosol)
   Genes: Streptomyces_massiliensis_AP10.RAST.CDS.4127

142. Lysophospholipase L2 (2-acylglycerophosphoglycerol, n-C14:1), EC 3.1.1.5
   2-Acyl-sn-glycero-3-phosphoglycerol (n-C14:1) + H2O → Glycerophosphoglycerol + H+ + tetradecenoate (n-C14:1)  (cytosol)
   Genes: Streptomyces_massiliensis_AP10.RAST.CDS.4127

143. Lysophospholipase L2 (2-acylglycerophosphoglycerol, n-C16:0), EC 3.1.1.5
   2-Acyl-sn-glycero-3-phosphoglycerol (n-C16:0) + H2O → Glycerophosphoglycerol + H+ + Hexadecanoate (n-C16:0)  (cytosol)
   Genes: Streptomyces_massiliensis_AP10.RAST.CDS.4127

144. Lysophospholipase L2 (2-acylglycerophosphoglycerol, n-C16:1), EC 3.1.1.5
   2-Acyl-sn-glycero-3-phosphoglycerol (n-C16:1) + H2O → Glycerophosphoglycerol + H+ + Hexadecenoate (n-C16:1)  (cytosol)
   Genes: Streptomyces_massiliensis_AP10.RAST.CDS.4127

145. Lysophospholipase L2 (2-acylglycerophosphoglycerol, n-C18:0), EC 3.1.1.5
   2-Acyl-sn-glycero-3-phosphoglycerol (n-C18:0) + H2O → Glycerophosphoglycerol + H+ + octadecanoate (n-C18:0)  (cytosol)
   Genes: Streptomyces_massiliensis_AP10.RAST.CDS.4127

146. Lysophospholipase L2 (2-acylglycerophosphoglycerol, n-C18:1), EC 3.1.1.5
   2-Acyl-sn-glycero-3-phosphoglycerol (n-C18:1) + H2O → Glycerophosphoglycerol + H+ + octadecenoate (n-C18:1)  (cytosol)
   Genes: Streptomyces_massiliensis_AP10.RAST.CDS.4127